Organism: Canis familiaris

Inferred computationally, by protein orthology, from the curated human pathway; names of forms and residue numbers follow that pathway's proteins.

Steps (the source gives no order):

1. ILF3 binds HOXC8
Equation: HOXC8 + ILF3 -> ILF3:HOXC8
Takes place in: nucleoplasm
Where:
  ILF3:HOXC8 = complex of HOXC8, ILF3
PMID: 29296180

2. ZEB2 binds SP1
Equation: ZEB2 + SP1 -> ZEB2:SP1
Takes place in: nucleoplasm
Where:
  ZEB2:SP1 = complex of ZEB2, SP1
PMID: 22227038, 24130169

Genes (4): HOXC8, ILF3, SP1, ZEB2

Name of the pathway: Regulation of CDH11 gene transcription
Reactome R-CFA-9762293; GO: regulation of DNA-templated transcription (GO:0006355)

Parent pathway: Regulation of CDH11 Expression and Function

PMID: 9890746, 24810778, 29296180, 29269046, 24648356, 29642003, 11967021, 8163513, 25794160, 23951053, 35197532, 32463580, 18594386, 23916685, 10760957, 10933223, 24003087, 22227038, 21990376, 15699330, 24130169, 16793922, 35416252, 30509494, 27574697, 34731044, 10320525, 22284184, 30538046